Proline biosynthesis in Paludibaculum fermentans P105

Genome GCF_015277775.1 (Acidobacteriota); 2 of 4 orthologous groups present.

- ProC, Pyrroline-5-carboxylate reductase (COG0345; EC 1.5.1.2): IRI77_RS23460 (WP_194447435.1, 268 aa), IRI77_RS32200 (WP_194449043.1, 289 aa), IRI77_RS35650 (WP_194449678.1, 267 aa)
  (1) L-proline + NAD(+) = (S)-1-pyrroline-5-carboxylate + NADH + 2 H(+). (2) L-proline + NADP(+) = (S)-1-pyrroline-5-carboxylate + NADPH + 2 H(+)
- OCDMu, Ornithine cyclodeaminase (COG2423; EC 4.3.1.12): IRI77_RS33785 (WP_194449336.1, 318 aa)
  L-ornithine = L-proline + NH4(+)
Not found in this genome: ProB (COG0263), ProA (COG0014)
